Pathway: Flagellar assembly - Chryseobacterium camelliae
KEGG pathway ccab02040
Organism: Chryseobacterium camelliae (Prokaryotes > Bacteria > Bacteroidota > Chryseobacterium)
Projected from a reference pathway through KEGG orthologs, so not all of it need apply to this organism.
Class: Cellular Processes > Cell motility

Genes
PFY12_07425: OmpA family protein [K02557]
PFY12_02320: RNA polymerase sigma factor RpoD/SigA [K03086]
rpoN (PFY12_05680): RNA polymerase factor sigma-54 [K03092]
